A KEGG organism pathway
Organism: Pseudopodoces humilis (Tibetan ground-tit) (Eukaryotes > Animals > Birds > Passeriformes)
Projected from a reference pathway through KEGG orthologs, so not all of it need apply to this organism.

Reactions:
  Succinate + Quinone => Fumarate + Hydroquinone. Quinone + Succinate <=> Hydroquinone + Fumarate (R02164, EC 1.3.5.1). Catalysed by succinate dehydrogenase (ubiquinone) flavoprotein subunit: SDHA (102108670); succinate dehydrogenase (ubiquinone) iron-sulfur subunit: SDHB (102114745); succinate dehydrogenase (ubiquinone) cytochrome b560 subunit: SDHC (102103522); succinate dehydrogenase (ubiquinone) membrane anchor subunit: SDHD (102105389).
  Ubiquinone + NADH + H+ => Ubiquinol + NAD+. Ubiquinone + NADH + H+ + 4 H+ <=> Ubiquinol + NAD+ + 4 H+ (R11945, EC 7.1.1.2). Catalysed by NADH-ubiquinone oxidoreductase chain 1: ND1 (9481005); NADH-ubiquinone oxidoreductase chain 2: ND2 (9480993); NADH-ubiquinone oxidoreductase chain 3: ND3 (9480999); NADH-ubiquinone oxidoreductase chain 4: ND4 (9481001); NADH-ubiquinone oxidoreductase chain 4L: ND4L (9481000); NADH-ubiquinone oxidoreductase chain 5: ND5 (9481002); NADH-ubiquinone oxidoreductase chain 6: ND6 (9481004); NADH dehydrogenase (ubiquinone) Fe-S protein 1: NDUFS1 (102099800); NADH dehydrogenase (ubiquinone) Fe-S protein 3: NDUFS3 (102109776); NADH dehydrogenase (ubiquinone) Fe-S protein 7: NDUFS7 (102112267); NADH dehydrogenase (ubiquinone) Fe-S protein 8: NDUFS8 (102103632); NADH dehydrogenase (ubiquinone) flavoprotein 1: NDUFV1 (102100987); NADH dehydrogenase (ubiquinone) flavoprotein 2: NDUFV2 (102106161).
  Ubiquinone + Succinate <=> Ubiquinol + Fumarate (R13223, EC 1.3.5.1). Catalysed by succinate dehydrogenase (ubiquinone) flavoprotein subunit: SDHA; succinate dehydrogenase (ubiquinone) iron-sulfur subunit: SDHB.

Other genes on the map:
  NDUFC2 (102099122): NADH dehydrogenase (ubiquinone) 1 subunit C2 [K03968]
  NDUFA12 (102099133): NADH dehydrogenase [ubiquinone] 1 alpha subcomplex subunit 12 [K11352]
  102099134: V-type H+-transporting ATPase S1 subunit [K03662]
  ATP4A (102099301): potassium-transporting ATPase alpha chain 1 [K01542; EC 7.2.2.19]
  ATP5PO (102099523): ATP synthase subunit O, mitochondrial [K02137]
  COX4I1 (102099643): cytochrome c oxidase subunit 4 [K02263]
  NDUFS5 (102099837): NADH dehydrogenase [ubiquinone] iron-sulfur protein 5 [K03938]
  ATP5F1B (102100151): ATP synthase subunit beta, mitochondrial [K02133; EC 7.1.2.2]
  ATP6V0A4 (102100193): V-type proton ATPase 116 kDa subunit a isoform 4 [K02154]
  NDUFA11 (102100262): NADH dehydrogenase [ubiquinone] 1 alpha subcomplex subunit 11 [K03956]
  ATP6V1G1 (102100313): V-type proton ATPase subunit G 1 [K02152]
  NDUFB11 (102100512): NADH dehydrogenase [ubiquinone] 1 beta subcomplex subunit 11, mitochondrial [K11351]
  COX11 (102101229): cytochrome c oxidase assembly protein COX11, mitochondrial [K02258]
  COXFA4L2 (102101624): NADH dehydrogenase [ubiquinone] 1 alpha subcomplex subunit 4-like 2 [K03948]
  COX10 (102101672): protoheme IX farnesyltransferase, mitochondrial isoform X1 [K02257; EC 2.5.1.141]
  UQCRQ (102101711): ubiquinol-cytochrome c reductase subunit 8 [K00418]
  NDUFB10 (102102073): NADH dehydrogenase [ubiquinone] 1 beta subcomplex subunit 10 [K03966]
  ATP6V0A1 (102102158): V-type proton ATPase 116 kDa subunit a isoform 1 isoform X1 [K02154]
  ATP5MC1 (102102162): ATP synthase F(0) complex subunit C1, mitochondrial [K02128]
  NDUFB7 (102102167): NADH dehydrogenase [ubiquinone] 1 beta subcomplex subunit 7 [K03963]
  ATP6V0D2 (102102233): V-type proton ATPase subunit d 2 [K02146]
  NDUFA9 (102102594): NADH dehydrogenase [ubiquinone] 1 alpha subcomplex subunit 9, mitochondrial [K03953]
  ATP6V1A (102103005): V-type proton ATPase catalytic subunit A [K02145; EC 7.1.2.2]
  ATP5F1E (102103068): ATP synthase subunit epsilon, mitochondrial [K02135]
  ATP5F1C (102103072): ATP synthase subunit gamma, mitochondrial isoform X1 [K02136]
  ATP5F1A (102103387): ATP synthase subunit alpha, mitochondrial [K02132]
  TCIRG1 (102103818): V-type proton ATPase 116 kDa subunit a isoform 3 [K02154]
  NDUFB3 (102104204): NADH dehydrogenase [ubiquinone] 1 beta subcomplex subunit 3 [K03959]
  COXFA4 (102104444): cytochrome c oxidase subunit NDUFA4 [K03948]
  ATP6V1C2 (102104517): V-type proton ATPase subunit C 2 isoform X1 [K02148]
  NDUFB4 (102104945): NADH dehydrogenase [ubiquinone] 1 beta subcomplex subunit 4 [K03960]
  ATP6V1D (102105054): V-type proton ATPase subunit D [K02149]
  ATP6V1C1 (102105167): V-type proton ATPase subunit C 1 [K02148]
  NDUFB2 (102105379): NADH dehydrogenase [ubiquinone] 1 beta subcomplex subunit 2, mitochondrial [K03958]
  ATP5MC3 (102105417): ATP synthase F(0) complex subunit C3, mitochondrial [K02128]
  NDUFAB1 (102105673): acyl carrier protein, mitochondrial [K03955]
  COX7B (102105750): cytochrome c oxidase subunit 7b [K02271]
  NDUFS4 (102105765): NADH dehydrogenase [ubiquinone] iron-sulfur protein 4, mitochondrial [K03937]
  COX17 (102105801): cytochrome c oxidase copper chaperone [K02260]
  COX5B (102106016): cytochrome c oxidase subunit 5b [K02265]
  ATP6V0B (102106106): V-type proton ATPase 21 kDa proteolipid subunit [K03661]
  102106275: cytochrome c oxidase subunit 6b [K02267]
  NDUFA13 (102106468): NADH dehydrogenase [ubiquinone] 1 alpha subcomplex subunit 13 [K11353]
  ATP6V1B2 (102106704): V-type proton ATPase subunit B, brain isoform [K02147]
  ATP6V1H (102106726): V-type proton ATPase subunit H [K02144]
  ATP6V1E1 (102106830): V-type proton ATPase subunit E 1 [K02150]
  102106908: V-type proton ATPase catalytic subunit A-like [K02145; EC 7.1.2.2]
  102107087: ubiquinol-cytochrome c reductase cytochrome c1 subunit [K00413]
  NDUFB1 (102107289): NADH dehydrogenase [ubiquinone] 1 beta subcomplex subunit 1 [K03957]
  ATP6V0A2 (102107361): V-type proton ATPase 116 kDa subunit a isoform 2 [K02154]
  NDUFS6 (102107399): NADH dehydrogenase [ubiquinone] iron-sulfur protein 6, mitochondrial [K03939]
  PPA2 (102107651): inorganic pyrophosphatase 2, mitochondrial isoform X1 [K01507; EC 3.6.1.1]
  COX7A2L (102107666): cytochrome c oxidase subunit 7a [K02270]
  ATP12A (102107731): potassium-transporting ATPase alpha chain 2 [K01544; EC 7.2.2.19]
  NDUFA3 (102107821): NADH dehydrogenase [ubiquinone] 1 alpha subcomplex subunit 3 [K03947]
  NDUFA2 (102107839): NADH dehydrogenase [ubiquinone] 1 alpha subcomplex subunit 2 [K03946]
  COX6C (102107932): cytochrome c oxidase subunit 6c [K02268]
  ATP6V1F (102108056): V-type proton ATPase subunit F [K02151]
  NDUFA6 (102108278): NADH dehydrogenase [ubiquinone] 1 alpha subcomplex subunit 6 [K03950]
  NDUFV3 (102108403): NADH dehydrogenase [ubiquinone] flavoprotein 3, mitochondrial isoform X1 [K03944]
  ATP6V1G3 (102108502): V-type proton ATPase subunit G 3 [K02152]
  ATP5ME (102108720): ATP synthase subunit e, mitochondrial [K02129]
  UQCRC2 (102108809): cytochrome b-c1 complex subunit 2, mitochondrial [K00415]
  ATP5MF (102109181): ATP synthase subunit f, mitochondrial [K02130]
  ATP5PF (102109835): ATP synthase-coupling factor 6, mitochondrial [K02131]
  ATP6V1B1 (102109868): V-type proton ATPase subunit B, kidney isoform [K02147]
  COX6A1 (102109962): cytochrome c oxidase subunit 6a [K02266]
  NDUFB9 (102110060): NADH dehydrogenase [ubiquinone] 1 beta subcomplex subunit 9 [K03965]
  UQCR11 (102110102): ubiquinol-cytochrome c reductase subunit 10 [K00420]
  ATP5MC2 (102110111): ATP synthase F(0) complex subunit C2, mitochondrial [K02128]
  NDUFA8 (102110351): NADH dehydrogenase [ubiquinone] 1 alpha subcomplex subunit 8 [K03952]
  COX7C (102110468): cytochrome c oxidase subunit 7c [K02272]
  UQCR10 (102110582): ubiquinol-cytochrome c reductase subunit 9 [K00419]
  ATP5MG (102110661): ATP synthase subunit g, mitochondrial [K02140]
  NDUFB8 (102110824): NADH dehydrogenase [ubiquinone] 1 beta subcomplex subunit 8, mitochondrial [K03964]
  ATP4B (102110942): potassium-transporting ATPase subunit beta [K01543; EC 7.2.2.19]
  COX15 (102110959): cytochrome c oxidase assembly protein COX15 homolog [K02259; EC 1.17.99.9]
  LHPP (102110988): phospholysine phosphohistidine inorganic pyrophosphate phosphatase isoform X3 [K11725; EC 3.6.1.1, 3.1.3.-]
  UQCRB (102111059): ubiquinol-cytochrome c reductase subunit 7 [K00417]
  ATP6V0E2 (102111142): V-type H+-transporting ATPase subunit e [K02153]
  ATP6V0D1 (102111531): V-type proton ATPase subunit d 1 isoform X3 [K02146]
  NDUFA10 (102111605): NADH dehydrogenase [ubiquinone] 1 alpha subcomplex subunit 10, mitochondrial [K03954]
  NDUFA5 (102111810): NADH dehydrogenase [ubiquinone] 1 alpha subcomplex subunit 5 [K03949]
  PPA1 (102111967): inorganic pyrophosphatase [K01507; EC 3.6.1.1]
  COX7A2 (102112164): cytochrome c oxidase subunit 7a [K02270]
  COX5A (102112237): cytochrome c oxidase subunit 5a [K02264]
  ATP6V0C (102112240): V-type proton ATPase 16 kDa proteolipid subunit [K02155]
  NDUFA1 (102112253): NADH dehydrogenase [ubiquinone] 1 alpha subcomplex subunit 1 [K03945]
  ATP5F1D (102112583): ATP synthase subunit delta, mitochondrial [K02134]
  UQCRC1 (102112611): cytochrome b-c1 complex subunit 1, mitochondrial [K00414]
  ATP5PB (102112824): ATP synthase F(0) complex subunit B1, mitochondrial [K02127]
  UQCRFS1 (102113007): cytochrome b-c1 complex subunit Rieske, mitochondrial [K00411; EC 7.1.1.8]
  UQCRH (102113432): ubiquinol-cytochrome c reductase subunit 6 [K00416]
  NDUFB5 (102113753): NADH dehydrogenase [ubiquinone] 1 beta subcomplex subunit 5, mitochondrial [K03961]
  CYCS (102113796): cytochrome c [K08738]
  NDUFA7 (102113830): NADH dehydrogenase [ubiquinone] 1 alpha subcomplex subunit 7 [K03951]
  ATP6V0E1 (102113992): V-type proton ATPase subunit e 1 [K02153]
  NDUFB6 (102114357): NADH dehydrogenase [ubiquinone] 1 beta subcomplex subunit 6 [K03962]
  ATP5PD (102114678): ATP synthase subunit d, mitochondrial [K02138]
  NDUFC1 (106628316): NADH dehydrogenase [ubiquinone] 1 subunit C1, mitochondrial isoform X1 [K03967]
  COX1 (9480994): cytochrome c oxidase subunit I [K02256; EC 7.1.1.9]
  COX2 (9480995): cytochrome c oxidase subunit II [K02261]
  ATP8 (9480996): ATP synthase F0 subunit 8 [K02125]
  ATP6 (9480997): ATP synthase F0 subunit 6 [K02126]
  COX3 (9480998): cytochrome c oxidase subunit III [K02262]
  CYTB (9481003): cytochrome b [K00412]

Compounds on the reference map, across all species:
H2O; ATP; NAD+; NADH; Oxygen; ADP; Orthophosphate; Diphosphate; Succinate; H+; Fumarate; Triphosphate

Name of this pathway: Oxidative phosphorylation - Pseudopodoces humilis (Tibetan ground-tit)
KEGG pathway phi00190
Class: Metabolism > Energy metabolism

Modules complete in this genome:
  NADH:ubiquinone oxidoreductase, mitochondria (M00142)
  NADH dehydrogenase (ubiquinone) 1 alpha subcomplex (M00146)
  NADH dehydrogenase (ubiquinone) 1 beta subcomplex (M00147)
  Succinate dehydrogenase (ubiquinone) (M00148)
  Cytochrome bc1 complex respiratory unit (M00151)
  Cytochrome bc1 complex (M00152)
  Cytochrome c oxidase (M00154)
  F-type ATPase, eukaryotes (M00158)
  V-type ATPase, eukaryotes (M00160)
